Molybdopterin biosynthesis in Gemmatimonadaceae bacterium strain 138

Genome GCA_030623315.1 (Other_Bacteria); 10 of 12 orthologous groups present.

- ModA, ABC-type molybdate transport system, periplasmic component (COG0725): Strain138_002784 (WKW13463.1, 319 aa)
- MoaA, GTP 3',8-cyclase MoaA (COG2896; EC 4.1.99.22): Strain138_001522 (WKW12239.1, 323 aa)
  GTP + AH2 + S-adenosyl-L-methionine = (8S)-3',8-cyclo-7,8-dihydroguanosine 5'-triphosphate + 5'-deoxyadenosine + L-methionine + A + H(+)
- MoaC, Molybdenum cofactor biosynthesis enzyme MoaC (COG0315; EC 4.6.1.17): Strain138_002041 (WKW12733.1, 151 aa)
  (8S)-3',8-cyclo-7,8-dihydroguanosine 5'-triphosphate = cyclic pyranopterin phosphate + diphosphate
- MoaE, Molybdopterin synthase catalytic subunit MoaE (COG0314; EC 2.8.1.12): Strain138_001523 (WKW12240.1, 143 aa)
  2 [molybdopterin-synthase sulfur-carrier protein]-C-terminal-Gly-aminoethanethioate + cyclic pyranopterin phosphate + H2O = molybdopterin + 2 [molybdopterin-synthase sulfur-carrier protein]-C-terminal Gly-Gly + 2 H(+)
- MoaD, Molybdopterin synthase sulfur carrier subunit MoaD (COG1977; EC 2.8.1.12): Strain138_001524 (WKW12241.1, 85 aa)
  2 [molybdopterin-synthase sulfur-carrier protein]-C-terminal-Gly-aminoethanethioate + cyclic pyranopterin phosphate + H2O = molybdopterin + 2 [molybdopterin-synthase sulfur-carrier protein]-C-terminal Gly-Gly + 2 H(+)
- MobA, Molybdopterin-guanine dinucleotide biosynthesis protein A (COG0746; EC 2.7.7.77): Strain138_002278 (WKW12967.1, 219 aa)
  Mo-molybdopterin + GTP + H(+) = Mo-molybdopterin guanine dinucleotide + diphosphate
- MobB, Molybdopterin-guanine dinucleotide biosynthesis adapter protein (COG1763): Strain138_002279 (WKW12968.1, 179 aa)
- ThiF, Molybdopterin biosynthesis adenylyltransferase (COG0476; EC 2.7.7.80): Strain138_000065 (WKW10833.1, 378 aa)
  [molybdopterin-synthase sulfur-carrier protein]-C-terminal Gly-Gly + ATP + H(+) = [molybdopterin-synthase sulfur-carrier protein]-C-terminal Gly-Gly-AMP + diphosphate
- MoeA, Molybdopterin Mo-transferase (COG0303; EC 2.10.1.1): Strain138_002281 (WKW12970.1, 418 aa)
  adenylyl-molybdopterin + molybdate = Mo-molybdopterin + AMP + H(+)
- MoaB, Molybdopterin adenylyltransferase MoaB/MogA (COG0521; EC 2.7.7.75): Strain138_002668 (WKW13350.1, 175 aa)
  molybdopterin + ATP + H(+) = adenylyl-molybdopterin + diphosphate
Not found in this genome: ModB (COG4149), ModC (COG4148)
